Pathway: Flagellar assembly - Leptotrichia buccalis
KEGG pathway lba02040
Organism: Leptotrichia buccalis (Prokaryotes > Bacteria > Fusobacteriota > Leptotrichia)
Derived from the reference map by orthology, which does not show that the pathway is active here.
Class: Cellular Processes > Cell motility

[Genes]
- Lebu_0348: extracellular solute-binding protein family 3 [K02424]
- Lebu_0347: extracellular solute-binding protein family 3 [K02424]
- Lebu_1886: RNA polymerase, sigma 70 subunit, RpoD subfamily [K03086]
- Lebu_1268: RNA polymerase, sigma 32 subunit, RpoH [K03086]
- Lebu_1885: hypothetical protein [K03086]
